Organism: Thauera humireducens. Proteins placed by automatic annotation (unreviewed entries).

Sub-pathway: L-glutamate from L-proline
Step 2 of 2: L-glutamate gamma-semialdehyde dehydrogenase (EC 1.2.1.88); proline dehydrogenase (EC 1.5.5.2). Genes: putA (AC731_015710, A0A127K8K0)
  L-glutamate 5-semialdehyde + NAD(+) + H2O = L-glutamate + NADH + 2 H(+) [RHEA:30235]
  L-proline + a quinone = (S)-1-pyrroline-5-carboxylate + a quinol + H(+) [RHEA:23784]

Pathway: L-proline degradation into L-glutamate (amino-acid degradation) in Thauera humireducens.
